Wrap53
Organism: Mus musculus (translated from human by orthology)
Identifier: Q8VC51
Protein name: Telomerase Cajal body protein 1

Regulation collected from pathway and interaction resources:
1. Atm (Serine-protein kinase ATM) activates Wrap53 [PhosphoSite, REACH, SIGNOR, SPIKE, Sparser, iPTMnet; PMID 27715493, 35097237, 17525332]
2. E2f4 (Transcription factor E2F4) regulates transcription of Wrap53 [ARACNe-GTEx, HTRIdb, PAZAR, ReMap, DoRothEA confidence B; PMID 17531812]
3. Foxp3 (Forkhead box protein P3) regulates transcription of Wrap53 [HTRIdb; PMID 20554955]